Organism: Duncaniella freteri. Proteins placed by automatic annotation (unreviewed entries).

Sub-pathway: N-formimidoyl-L-glutamate from L-histidine
Step 1 of 3: histidine ammonia-lyase (EC 4.3.1.3). Genes: hutH (EZ315_13150, A0A4Z0V1Z4)
  L-histidine = trans-urocanate + NH4(+) [RHEA:21232]
Step 2 of 3: urocanate hydratase (EC 4.2.1.49). Genes: EZ315_13145 (A0A4Z0V611)
  4-imidazolone-5-propanoate = trans-urocanate + H2O [RHEA:13101]
Step 3 of 3: imidazolonepropionase (EC 3.5.2.7). Genes: EZ315_13155 (A0A4Z0V5M0)
  4-imidazolone-5-propanoate + H2O = N-formimidoyl-L-glutamate [RHEA:23660]

Not placed at a step:
Other members. Genes: ftcD (EZ315_13140, A0A4Z0V0X9)

Pathway: L-histidine degradation into L-glutamate (amino-acid degradation) in Duncaniella freteri.
